Zpz_sc00235.1.g00210.1.sm.mkhc targets
Zoysia pacifica, PlantRegMap

Method: promoter motif matches that lie in conserved elements or pass the FunTFBS conservation filter

Targets with a functional binding site (FunTFBS) (71):
Zpz_sc00029.1.g00800.1.am.mk, Zpz_sc00031.1.g00550.1.am.mk, Zpz_sc00036.1.g00510.1.sm.mk, Zpz_sc00041.1.g00170.1.am.mk, Zpz_sc00058.1.g00010.1.am.mk, Zpz_sc00060.1.g00390.1.am.mk, Zpz_sc00074.1.g00230.1.am.mk, Zpz_sc00103.1.g00130.1.am.mk, Zpz_sc00103.1.g00190.1.sm.mk, Zpz_sc00131.1.g00190.1.am.mk, Zpz_sc00148.1.g00030.1.sm.mk, Zpz_sc00235.1.g00120.1.sm.mkhc, Zpz_sc00265.1.g00050.1.sm.mk, Zpz_sc00275.1.g00130.1.am.mk, Zpz_sc00311.1.g00070.1.am.mk, Zpz_sc00319.1.g00170.1.sm.mkhc, Zpz_sc00341.1.g00340.1.am.mk, Zpz_sc00359.1.g00210.1.am.mk, Zpz_sc00464.1.g00190.1.am.mk, Zpz_sc00523.1.g00300.1.sm.mk, Zpz_sc00529.1.g00110.1.sm.mkhc, Zpz_sc00549.1.g00170.1.am.mk, Zpz_sc00588.1.g00020.1.sm.mkhc, Zpz_sc00611.1.g00010.1.am.mk, Zpz_sc00685.1.g00080.1.sm.mk,
Zpz_sc00760.1.g00290.1.am.mk, Zpz_sc00823.1.g00210.1.sm.mkhc, Zpz_sc00839.1.g00010.1.am.mk, Zpz_sc00939.1.g00240.1.am.mk, Zpz_sc00947.1.g00030.1.sm.mkhc, Zpz_sc01045.1.g00350.1.am.mk, Zpz_sc01086.1.g00230.1.sm.mkhc, Zpz_sc01150.1.g00160.1.am.mk, Zpz_sc01154.1.g00020.1.sm.mkhc, Zpz_sc01189.1.g00130.1.am.mk, Zpz_sc01268.1.g00030.1.am.mk, Zpz_sc01277.1.g00110.1.am.mkhc, Zpz_sc01357.1.g00210.1.am.mk, Zpz_sc01497.1.g00050.1.sm.mk, Zpz_sc01510.1.g00050.1.am.mk, Zpz_sc01644.1.g00070.1.sm.mkhc, Zpz_sc01694.1.g00230.1.am.mk, Zpz_sc01712.1.g00120.1.am.mk, Zpz_sc01789.1.g00020.1.am.mk, Zpz_sc01856.1.g00080.1.am.mk, Zpz_sc01890.1.g00100.1.am.mk, Zpz_sc01934.1.g00020.1.am.mk, Zpz_sc01947.1.g00020.1.am.mk, Zpz_sc02123.1.g00010.1.am.mk, Zpz_sc02125.1.g00080.1.am.mk,
Zpz_sc02127.1.g00130.1.am.mk, Zpz_sc02143.1.g00040.1.am.mk, Zpz_sc02208.1.g00050.1.am.mk, Zpz_sc02273.1.g00070.1.am.mk, Zpz_sc02414.1.g00160.1.sm.mk, Zpz_sc02475.1.g00020.1.sm.mk, Zpz_sc02506.1.g00030.1.sm.mkhc, Zpz_sc02594.1.g00020.1.am.mk, Zpz_sc02661.1.g00030.1.am.mk, Zpz_sc02764.1.g00100.1.sm.mk, Zpz_sc02925.1.g00050.1.am.mk, Zpz_sc02941.1.g00020.1.am.mk, Zpz_sc03333.1.g00020.1.am.mk, Zpz_sc03391.1.g00050.1.sm.mk, Zpz_sc03468.1.g00030.1.am.mk, Zpz_sc03663.1.g00030.1.am.mk, Zpz_sc04030.1.g00030.1.am.mk, Zpz_sc04085.1.g00030.1.am.mk, Zpz_sc04681.1.g00040.1.am.mk, Zpz_sc04776.1.g00020.1.am.mk, Zpz_sc05130.1.g00030.1.am.mk

Targets with a motif in a conserved element (132):
Zpz_sc00021.1.g00210.1.am.mk Zpz_sc00027.1.g00520.1.am.mk Zpz_sc02317.1.g00100.1.sm.mkhc Zpz_sc00121.1.g00290.1.sm.mkhc Zpz_sc01262.1.g00080.1.es.mkhc Zpz_sc00103.1.g00090.1.am.mk Zpz_sc00923.1.g00080.1.es.mkhc Zpz_sc00244.1.g00370.1.sm.mk Zpz_sc00309.1.g00200.1.sm.mkhc Zpz_sc00027.1.g00300.1.am.mkhc Zpz_sc00126.1.g00070.1.am.mk Zpz_sc04182.1.g00020.1.sm.mkhc Zpz_sc00316.1.g00210.1.am.mk Zpz_sc00021.1.g00700.1.am.mk Zpz_sc00311.1.g00470.1.am.mk Zpz_sc01086.1.g00020.1.am.mk Zpz_sc03303.1.g00060.1.am.mk Zpz_sc00017.1.g00920.1.am.mkhc Zpz_sc00537.1.g00020.1.am.mk Zpz_sc01815.1.g00050.1.sm.mk Zpz_sc02514.1.g00080.1.am.mk Zpz_sc00560.1.g00040.1.sm.mkhc Zpz_sc00499.1.g00080.1.sm.mkhc Zpz_sc01802.1.g00110.1.sm.mkhc Zpz_sc00300.1.g00110.1.sm.mkhc
Zpz_sc02258.1.g00140.1.am.mkhc Zpz_sc00430.1.g00090.1.am.mk Zpz_sc03539.1.g00060.1.am.mkhc Zpz_sc00377.1.g00170.1.sm.mkhc Zpz_sc01955.1.g00070.1.sm.mk Zpz_sc01761.1.g00030.1.sm.mk Zpz_sc02067.1.g00040.1.am.mkhc Zpz_sc00444.1.g00030.1.sm.mkhc Zpz_sc01733.1.g00130.1.es.mkhc Zpz_sc00267.1.g00120.1.am.mk Zpz_sc00735.1.g00110.1.sm.mk Zpz_sc00522.1.g00120.1.sm.mkhc Zpz_sc03533.1.g00030.1.sm.mk Zpz_sc00657.1.g00060.1.am.mk Zpz_sc01976.1.g00040.1.sm.mkhc Zpz_sc00306.1.g00260.1.sm.mkhc Zpz_sc01006.1.g00040.1.sm.mk Zpz_sc00322.1.g00200.1.am.mk Zpz_sc00944.1.g00160.1.am.mkhc Zpz_sc00017.1.g00760.1.sm.mk Zpz_sc00219.1.g00270.1.am.mk Zpz_sc00706.1.g00180.1.am.mk Zpz_sc03605.1.g00060.1.am.mk Zpz_sc02576.1.g00090.1.sm.mk Zpz_sc01341.1.g00070.1.sm.mk
Zpz_sc00024.1.g00230.1.sm.mk Zpz_sc03126.1.g00010.1.sm.mk Zpz_sc00507.1.g00010.1.am.mk Zpz_sc00015.1.g00120.1.am.mk Zpz_sc00740.1.g00060.1.sm.mkhc Zpz_sc00362.1.g00080.1.sm.mkhc Zpz_sc00379.1.g00040.1.sm.mkhc Zpz_sc00411.1.g00050.1.am.mk Zpz_sc00377.1.g00160.1.sm.mkhc Zpz_sc01192.1.g00170.1.sm.mk Zpz_sc00003.1.g01940.1.am.mk Zpz_sc01528.1.g00030.1.sm.mk Zpz_sc02230.1.g00050.1.sm.mkhc Zpz_sc00113.1.g00610.1.am.mk Zpz_sc00346.1.g00550.1.sm.mk Zpz_sc00232.1.g00100.1.am.mk Zpz_sc00004.1.g01780.1.sm.mkhc Zpz_sc00017.1.g01440.1.am.mk Zpz_sc00015.1.g01140.1.sm.mkhc Zpz_sc03258.1.g00020.1.sm.mkhc Zpz_sc01128.1.g00170.1.am.mk Zpz_sc03451.1.g00040.1.am.mk Zpz_sc00290.1.g00230.1.sm.mk Zpz_sc03840.1.g00020.1.am.mk Zpz_sc01996.1.g00060.1.am.mk
Zpz_sc02343.1.g00020.1.am.mk Zpz_sc03673.1.g00030.1.am.mk Zpz_sc01241.1.g00140.1.am.mk Zpz_sc01412.1.g00030.1.am.mk Zpz_sc00032.1.g00590.1.am.mk Zpz_sc00924.1.g00070.1.am.mk Zpz_sc02112.1.g00140.1.am.mkhc Zpz_sc01744.1.g00050.1.am.mk Zpz_sc00124.1.g00470.1.sm.mkhc Zpz_sc00111.1.g00180.1.sm.mkhc Zpz_sc01402.1.g00200.1.sm.mk Zpz_sc00522.1.g00130.1.am.mk Zpz_sc00032.1.g00110.1.sm.mk Zpz_sc01529.1.g00090.1.es.mkhc Zpz_sc01507.1.g00110.1.am.mk Zpz_sc01273.1.g00040.1.am.mk Zpz_sc02984.1.g00020.1.sm.mk Zpz_sc00018.1.g00180.1.am.mk Zpz_sc01511.1.g00050.1.sm.mk Zpz_sc00080.1.g00070.1.am.mkhc Zpz_sc00118.1.g00150.1.am.mk Zpz_sc00553.1.g00300.1.sm.mkhc Zpz_sc00077.1.g00450.1.am.mk Zpz_sc00077.1.g00440.1.am.mk Zpz_sc00008.1.g01120.1.am.mk
Zpz_sc01158.1.g00020.1.am.mk Zpz_sc00316.1.g00220.1.am.mk Zpz_sc00266.1.g00150.1.am.mk Zpz_sc01310.1.g00050.1.am.mk Zpz_sc01230.1.g00180.1.sm.mk Zpz_sc04065.1.g00030.1.am.mkhc Zpz_sc01830.1.g00100.1.am.mk Zpz_sc01930.1.g00160.1.am.mk Zpz_sc00595.1.g00250.1.am.mk Zpz_sc00780.1.g00010.1.am.mk Zpz_sc00701.1.g00080.1.sm.mk Zpz_sc02074.1.g00150.1.am.mk Zpz_sc00565.1.g00160.1.am.mk Zpz_sc00058.1.g00760.1.am.mkhc Zpz_sc00047.1.g00360.1.am.mk Zpz_sc01185.1.g00110.1.am.mk Zpz_sc00529.1.g00060.1.sm.mk Zpz_sc00841.1.g00080.1.sm.mk Zpz_sc00764.1.g00250.1.sm.mkhc Zpz_sc02815.1.g00130.1.am.mkhc Zpz_sc03150.1.g00020.1.am.mk Zpz_sc03481.1.g00010.1.sm.mkhc Zpz_sc00045.1.g00120.1.am.mk Zpz_sc00552.1.g00090.1.am.mk Zpz_sc02731.1.g00020.1.am.mk
Zpz_sc00569.1.g00160.1.am.mk Zpz_sc01235.1.g00220.1.sm.mk Zpz_sc03228.1.g00030.1.sm.mk Zpz_sc02091.1.g00080.1.am.mk Zpz_sc00143.1.g00570.1.sm.mkhc Zpz_sc01128.1.g00180.1.am.mk Zpz_sc01496.1.g00110.1.am.mk
